Organism: Ananas comosus
Source: MapMan bin assignment (PLAZA 5.0)

Invertase activities (11):
- Aco011221
- Aco016281
- Aco023030
- Aco023036
- Aco027162
- LOC109707110 (probable alkaline/neutral invertase F)
- LOC109720454 (neutral/alkaline invertase 1, mitochondrial-like)
- LOC109723377 (probable alkaline/neutral invertase D)
- LOC109726582 (probable alkaline/neutral invertase D)
- LOC109726732 (neutral/alkaline invertase 3, chloroplastic)
- LOC109727167 (beta-fructofuranosidase 1-like)

Synthase (5):
LOC109717643, LOC109714349, Aco026490, Aco009217, Aco006349

Hexokinase (7):
- Aco000407
- Aco001975
- Aco005979
- Aco006314
- Aco007526
- LOC109712513 (hexokinase-1-like)
- LOC109717274 (hexokinase-2-like)

Fructose kinase (5):
LOC109706756, LOC109707062, LOC109710019, LOC109710363, LOC109716567

MapMan bin: Carbohydrate metabolism > sucrose metabolism > degradation
Identifier: 3.1.4
Parent bin: Carbohydrate metabolism > sucrose metabolism
Child terms with annotated genes: Carbohydrate metabolism > sucrose metabolism > degradation > invertase activities (11); Carbohydrate metabolism > sucrose metabolism > degradation > sucrose synthase (5); Carbohydrate metabolism > sucrose metabolism > degradation > hexokinase (7); Carbohydrate metabolism > sucrose metabolism > degradation > fructose kinase (5)
